# Photosynthesis > CAM/C4 photosynthesis

Organism: Amborella trichopoda
Source: MapMan bin assignment (PLAZA 5.0)

Photosynthesis > CAM/C4 photosynthesis > phosphoenolpyruvate (PEP) carboxylase activity (3):
- ATR0048G059
- ATR0598G239
- ATR0602G034

Photosynthesis > CAM/C4 photosynthesis > NAD-dependent malate dehydrogenase (1):
ATR0317G129

Identifier: 1.4
Parent bin: Photosynthesis
Child terms with annotated genes: Photosynthesis > CAM/C4 photosynthesis > phosphoenolpyruvate (PEP) carboxylase activity (3); Photosynthesis > CAM/C4 photosynthesis > NAD-dependent malate dehydrogenase (1)
